Organism: Medicago truncatula
Source: MapMan bin assignment (PLAZA 5.0)

Genes assigned to this bin (3):
- Medtr5g091890
- Medtr3g064880
- Medtr4g107030

MapMan bin: Protein biosynthesis > ribosome biogenesis > large ribosomal subunit (LSU) > LSU processome > pre-60S ribosomal subunit nuclear export > export factor (NMD3)
Identifier: 17.1.2.2.2.5
Parent bin: Protein biosynthesis > ribosome biogenesis > large ribosomal subunit (LSU) > LSU processome > pre-60S ribosomal subunit nuclear export
